Regulon: Seita.5G389300 targets
Species: Setaria italica
Database: PlantRegMap
Method: promoter scan with the factor's binding motif, no further support

Genes with the motif in their promoter (642):
Seita.1G001200, Seita.1G013600, Seita.1G017800, Seita.1G024000, Seita.1G030400, Seita.1G037200, Seita.1G043500, Seita.1G049600, Seita.1G058400, Seita.1G058500, Seita.1G069900, Seita.1G077100, Seita.1G078500, Seita.1G081600, Seita.1G092000, Seita.1G092800, Seita.1G093200, Seita.1G094500, Seita.1G100400, Seita.1G102500, Seita.1G103400, Seita.1G103900, Seita.1G106100, Seita.1G107400, Seita.1G108800,
Seita.1G113000, Seita.1G127400, Seita.1G128500, Seita.1G129600, Seita.1G138000, Seita.1G142000, Seita.1G142500, Seita.1G156100, Seita.1G168500, Seita.1G172000, Seita.1G177000, Seita.1G179100, Seita.1G183700, Seita.1G186000, Seita.1G186700, Seita.1G187500, Seita.1G187900, Seita.1G189300, Seita.1G196100, Seita.1G197300, Seita.1G207600, Seita.1G207700, Seita.1G207800, Seita.1G209500, Seita.1G220100,
Seita.1G227500, Seita.1G235500, Seita.1G236600, Seita.1G237600, Seita.1G241400, Seita.1G241500, Seita.1G253800, Seita.1G256900, Seita.1G266500, Seita.1G268200, Seita.1G275000, Seita.1G282000, Seita.1G289600, Seita.1G305000, Seita.1G310100, Seita.1G318400, Seita.1G323500, Seita.1G323700, Seita.1G326500, Seita.1G328300, Seita.1G329500, Seita.1G332000, Seita.1G335600, Seita.1G340800, Seita.1G349100,
Seita.1G361200, Seita.1G367700, Seita.1G368200, Seita.1G370400, Seita.1G370500, Seita.1G373500, Seita.1G379100, Seita.2G004600, Seita.2G017600, Seita.2G019600, Seita.2G023100, Seita.2G031500, Seita.2G044900, Seita.2G054600, Seita.2G057200, Seita.2G057400, Seita.2G061000, Seita.2G075700, Seita.2G078100, Seita.2G083700, Seita.2G090600, Seita.2G093400, Seita.2G096700, Seita.2G099100, Seita.2G100400,
Seita.2G102800, Seita.2G107800, Seita.2G111700, Seita.2G119800, Seita.2G125200, Seita.2G127400, Seita.2G145500, Seita.2G150200, Seita.2G150400, Seita.2G151000, Seita.2G156300, Seita.2G163200, Seita.2G164200, Seita.2G164600, Seita.2G164800, Seita.2G168100, Seita.2G174200, Seita.2G181000, Seita.2G181100, Seita.2G186800, Seita.2G188900, Seita.2G197000, Seita.2G198000, Seita.2G200200, Seita.2G204600,
Seita.2G206900, Seita.2G216300, Seita.2G222200, Seita.2G234600, Seita.2G239000, Seita.2G247800, Seita.2G264400, Seita.2G264700, Seita.2G285400, Seita.2G287200, Seita.2G300200, Seita.2G315400, Seita.2G327000, Seita.2G333100, Seita.2G335400, Seita.2G341000, Seita.2G343000, Seita.2G350200, Seita.2G356800, Seita.2G360100, Seita.2G368800, Seita.2G371200, Seita.2G383000, Seita.2G393900, Seita.2G395500,
Seita.2G399500, Seita.2G404200, Seita.2G413800, Seita.2G413900, Seita.2G432200, Seita.2G436100, Seita.2G440200, Seita.3G013400, Seita.3G014000, Seita.3G018000, Seita.3G032700, Seita.3G034000, Seita.3G038800, Seita.3G045000, Seita.3G061200, Seita.3G081200, Seita.3G092300, Seita.3G103200, Seita.3G110300, Seita.3G119400, Seita.3G123500, Seita.3G141700, Seita.3G141800, Seita.3G143600, Seita.3G159100,
Seita.3G165500, Seita.3G171300, Seita.3G191400, Seita.3G202100, Seita.3G202300, Seita.3G207800, Seita.3G210400, Seita.3G211900, Seita.3G213500, Seita.3G217600, Seita.3G219900, Seita.3G230600, Seita.3G235300, Seita.3G236700, Seita.3G243900, Seita.3G244000, Seita.3G249400, Seita.3G249500, Seita.3G249600, Seita.3G258300, Seita.3G260300, Seita.3G262500, Seita.3G276500, Seita.3G278300, Seita.3G281000,
Seita.3G286500, Seita.3G287500, Seita.3G299700, Seita.3G302100, Seita.3G303600, Seita.3G313500, Seita.3G321400, Seita.3G322100, Seita.3G323800, Seita.3G333000, Seita.3G335400, Seita.3G335900, Seita.3G342900, Seita.3G348100, Seita.3G352100, Seita.3G357400, Seita.3G364500, Seita.3G365100, Seita.3G365800, Seita.3G370400, Seita.3G373100, Seita.3G375600, Seita.3G375900, Seita.3G378200, Seita.3G378600,
Seita.3G379000, Seita.3G384000, Seita.3G386400, Seita.3G386500, Seita.3G388700, Seita.3G391800, Seita.3G396500, Seita.3G399500, Seita.3G401400, Seita.3G407500, Seita.4G004000, Seita.4G026100, Seita.4G032000, Seita.4G043400, Seita.4G043800, Seita.4G047700, Seita.4G048100, Seita.4G050600, Seita.4G056800, Seita.4G057000, Seita.4G059500, Seita.4G060200, Seita.4G063500, Seita.4G064900, Seita.4G069900,
Seita.4G072200, Seita.4G076600, Seita.4G085400, Seita.4G087900, Seita.4G089200, Seita.4G093700, Seita.4G097400, Seita.4G104000, Seita.4G107400, Seita.4G116800, Seita.4G123400, Seita.4G124200, Seita.4G125700, Seita.4G131100, Seita.4G140300, Seita.4G150600, Seita.4G157700, Seita.4G158200, Seita.4G158400, Seita.4G173100, Seita.4G174800, Seita.4G178200, Seita.4G179000, Seita.4G188300, Seita.4G189400,
Seita.4G193100, Seita.4G199000, Seita.4G204800, Seita.4G205500, Seita.4G208800, Seita.4G210700, Seita.4G217500, Seita.4G220400, Seita.4G222300, Seita.4G224700, Seita.4G226700, Seita.4G229500, Seita.4G231000, Seita.4G242700, Seita.4G244500, Seita.4G244800, Seita.4G245100, Seita.4G251000, Seita.4G255300, Seita.4G259000, Seita.4G266800, Seita.4G279900, Seita.5G008600, Seita.5G009600, Seita.5G009700,
Seita.5G009900, Seita.5G021200, Seita.5G030300, Seita.5G039400, Seita.5G039500, Seita.5G044200, Seita.5G052300, Seita.5G053400, Seita.5G053500, Seita.5G054500, Seita.5G057000, Seita.5G061800, Seita.5G066700, Seita.5G067500, Seita.5G069300, Seita.5G071600, Seita.5G075400, Seita.5G077100, Seita.5G094800, Seita.5G102000, Seita.5G110700, Seita.5G125100, Seita.5G129300, Seita.5G129400, Seita.5G134800,
Seita.5G134900, Seita.5G138100, Seita.5G138600, Seita.5G144100, Seita.5G150600, Seita.5G157300, Seita.5G162600, Seita.5G163000, Seita.5G167000, Seita.5G183400, Seita.5G195300, Seita.5G197000, Seita.5G201800, Seita.5G220400, Seita.5G223400, Seita.5G225000, Seita.5G236800, Seita.5G241000, Seita.5G245600, Seita.5G251600, Seita.5G252000, Seita.5G254900, Seita.5G261400, Seita.5G262800, Seita.5G273000,
Seita.5G273600, Seita.5G283300, Seita.5G286100, Seita.5G290700, Seita.5G299400, Seita.5G306500, Seita.5G310900, Seita.5G315300, Seita.5G318200, Seita.5G326000, Seita.5G336000, Seita.5G338400, Seita.5G341100, Seita.5G341200, Seita.5G360900, Seita.5G369300, Seita.5G370800, Seita.5G370900, Seita.5G371400, Seita.5G375600, Seita.5G394400, Seita.5G397100, Seita.5G400000, Seita.5G404000, Seita.5G404100,
Seita.5G405700, Seita.5G408500, Seita.5G413700, Seita.5G414500, Seita.5G415900, Seita.5G416200, Seita.5G429100, Seita.5G445000, Seita.5G450000, Seita.5G450100, Seita.5G453800, Seita.5G453900, Seita.5G455100, Seita.5G458900, Seita.5G471000, Seita.6G002600, Seita.6G005300, Seita.6G008900, Seita.6G028000, Seita.6G035200, Seita.6G036600, Seita.6G049700, Seita.6G066700, Seita.6G071900, Seita.6G075500,
Seita.6G079600, Seita.6G100500, Seita.6G116100, Seita.6G128500, Seita.6G132500, Seita.6G132600, Seita.6G135000, Seita.6G137100, Seita.6G140400, Seita.6G141900, Seita.6G144900, Seita.6G149000, Seita.6G150500, Seita.6G152400, Seita.6G152500, Seita.6G153200, Seita.6G157800, Seita.6G171500, Seita.6G191200, Seita.6G199600, Seita.6G203200, Seita.6G210700, Seita.6G213600, Seita.6G221700, Seita.6G226800,
Seita.6G232400, Seita.6G248800, Seita.6G250300, Seita.6G250400, Seita.6G251800, Seita.6G252200, Seita.6G252300, Seita.6G253400, Seita.6G255100, Seita.7G011000, Seita.7G011600, Seita.7G014200, Seita.7G024800, Seita.7G026500, Seita.7G027200, Seita.7G032100, Seita.7G032300, Seita.7G032400, Seita.7G032700, Seita.7G035100, Seita.7G044000, Seita.7G047200, Seita.7G048900, Seita.7G050000, Seita.7G055800,
Seita.7G058100, Seita.7G071100, Seita.7G078300, Seita.7G078700, Seita.7G088500, Seita.7G095700, Seita.7G106800, Seita.7G111800, Seita.7G117700, Seita.7G119600, Seita.7G126000, Seita.7G126500, Seita.7G133300, Seita.7G137000, Seita.7G139300, Seita.7G139800, Seita.7G150800, Seita.7G156200, Seita.7G169900, Seita.7G172200, Seita.7G172700, Seita.7G183300, Seita.7G183500, Seita.7G193500, Seita.7G206600,
Seita.7G210900, Seita.7G211900, Seita.7G213900, Seita.7G220000, Seita.7G227000, Seita.7G236300, Seita.7G237500, Seita.7G237600, Seita.7G244200, Seita.7G256100, Seita.7G263700, Seita.7G280300, Seita.7G302900, Seita.7G305300, Seita.7G306000, Seita.7G307300, Seita.7G316800, Seita.8G002300, Seita.8G003400, Seita.8G011100, Seita.8G015000, Seita.8G021000, Seita.8G023400, Seita.8G027200, Seita.8G046300,
Seita.8G048000, Seita.8G052600, Seita.8G057400, Seita.8G061100, Seita.8G067100, Seita.8G070700, Seita.8G077700, Seita.8G083200, Seita.8G090900, Seita.8G094900, Seita.8G099400, Seita.8G099800, Seita.8G102800, Seita.8G103200, Seita.8G104200, Seita.8G112700, Seita.8G116300, Seita.8G120600, Seita.8G130800, Seita.8G138300, Seita.8G146800, Seita.8G155400, Seita.8G163500, Seita.8G170500, Seita.8G176000,
Seita.8G185100, Seita.8G190700, Seita.8G191100, Seita.8G198900, Seita.8G210000, Seita.8G212400, Seita.8G216200, Seita.8G219600, Seita.8G222500, Seita.8G228800, Seita.8G246800, Seita.8G247800, Seita.8G251500, Seita.9G002400, Seita.9G008700, Seita.9G014600, Seita.9G033200, Seita.9G034600, Seita.9G039800, Seita.9G042500, Seita.9G047400, Seita.9G063800, Seita.9G064500, Seita.9G067000, Seita.9G075500,
Seita.9G079000, Seita.9G086900, Seita.9G112300, Seita.9G120100, Seita.9G124500, Seita.9G124600, Seita.9G132900, Seita.9G140900, Seita.9G142100, Seita.9G149800, Seita.9G155600, Seita.9G157100, Seita.9G171700, Seita.9G172000, Seita.9G172900, Seita.9G190400, Seita.9G194000, Seita.9G195300, Seita.9G197200, Seita.9G197900, Seita.9G206000, Seita.9G220400, Seita.9G221300, Seita.9G227600, Seita.9G233800,
Seita.9G240200, Seita.9G242300, Seita.9G253500, Seita.9G254800, Seita.9G263500, Seita.9G271600, Seita.9G272100, Seita.9G272800, Seita.9G276600, Seita.9G283100, Seita.9G291800, Seita.9G292700, Seita.9G292800, Seita.9G294700, Seita.9G302300, Seita.9G307300, Seita.9G311400, Seita.9G317800, Seita.9G322000, Seita.9G330500, Seita.9G332800, Seita.9G335900, Seita.9G342400, Seita.9G345900, Seita.9G351700,
Seita.9G358000, Seita.9G367300, Seita.9G369500, Seita.9G374300, Seita.9G379600, Seita.9G395100, Seita.9G403100, Seita.9G406700, Seita.9G408800, Seita.9G416300, Seita.9G422700, Seita.9G424300, Seita.9G427500, Seita.9G432400, Seita.9G436700, Seita.9G445400, Seita.9G447700, Seita.9G449500, Seita.9G453400, Seita.9G454800, Seita.9G458800, Seita.9G463700, Seita.9G466500, Seita.9G467300, Seita.9G467700,
Seita.9G468000, Seita.9G476800, Seita.9G480700, Seita.9G480800, Seita.9G486300, Seita.9G491400, Seita.9G496900, Seita.9G517600, Seita.9G520700, Seita.9G535600, Seita.9G550000, Seita.9G564200, Seita.9G564400, Seita.9G571200, Seita.J028100, Seita.J030500, Seita.J031000
